# Quorum sensing - Aeromicrobium chenweiae
KEGG pathway aez02024
Organism: Aeromicrobium chenweiae (Prokaryotes > Bacteria > Actinomycetota > Aeromicrobium)
Derived from the reference map by orthology, which does not show that the pathway is active here.
Class: Cellular Processes > Cellular community - prokaryotes

Genes:
  C3E78_07070: 3-deoxy-7-phosphoheptulonate synthase class II [K01626; EC 2.5.1.54]
  C3E78_17405: phenazine-specific anthranilate synthase component I [K13063; EC 2.6.1.86]
  C3E78_05010: DNA-binding response regulator [K07667]
  C3E78_08945: ABC transporter substrate-binding protein [K02055]
  C3E78_08955: ABC transporter permease [K02053]
  C3E78_08950: ABC transporter permease [K02054]
  C3E78_08960: spermidine/putrescine ABC transporter ATP-binding protein [K02052]
  C3E78_02950: hypothetical protein [K01999]
  C3E78_07390: amino acid ABC transporter substrate-binding protein [K01999]
  C3E78_14110: hypothetical protein [K01999]
  C3E78_17985: ABC transporter substrate-binding protein [K01999]
  C3E78_02955: amino acid ABC transporter permease [K01997]
  C3E78_07415: branched-chain amino acid ABC transporter permease [K01997]
  C3E78_14105: branched-chain amino acid ABC transporter permease [K01997]
  C3E78_02960: branched-chain amino acid ABC transporter permease [K01998]
  C3E78_07410: branched-chain amino acid ABC transporter permease [K01998]
  C3E78_14100: ABC transporter [K01995]
  C3E78_17980: branched-chain amino acid ABC transporter permease [K01998]
  C3E78_02965: ABC transporter ATP-binding protein [K01995]
  C3E78_07405: ABC transporter ATP-binding protein [K01995]
  C3E78_17965: ABC transporter ATP-binding protein [K01995]
  C3E78_02970: ABC transporter ATP-binding protein [K01996]
  C3E78_07400: ABC transporter ATP-binding protein [K01996]
  C3E78_14095: ABC transporter ATP-binding protein [K01996]
  C3E78_17970: ABC transporter ATP-binding protein [K01996]
  C3E78_01775: long-chain-fatty-acid--CoA ligase [K01897; EC 6.2.1.3]
  C3E78_05860: long-chain fatty acid--CoA ligase [K01897; EC 6.2.1.3]
  C3E78_07025: long-chain fatty acid--CoA ligase [K01897; EC 6.2.1.3]
  C3E78_07460: AMP-dependent synthetase [K01897; EC 6.2.1.3]
  C3E78_15785: AMP-dependent synthetase [K01897; EC 6.2.1.3]
  C3E78_01385: Crp/Fnr family transcriptional regulator [K10914]
  ribD (C3E78_10145): bifunctional diaminohydroxyphosphoribosylaminopyrimidine deaminase/5-amino-6-(5-phosphoribosylamino)uracil reductase RibD [K11752; EC 3.5.4.26, 1.1.1.193]
  C3E78_12180: ABC transporter substrate-binding protein [K15580]
  C3E78_12175: ABC transporter permease [K15581]
  C3E78_12170: peptide ABC transporter permease [K15582]
  C3E78_12165: ABC transporter ATP-binding protein [K10823]
  C3E78_00110: peptide ABC transporter substrate-binding protein [K02035]
  C3E78_00625: ABC transporter substrate-binding protein [K02035]
  C3E78_00945: ABC transporter substrate-binding protein [K02035]
  C3E78_04345: peptide ABC transporter substrate-binding protein [K02035]
  C3E78_00105: peptide ABC transporter permease [K02033]
  C3E78_00620: ABC transporter permease [K02033]
  C3E78_00940: ABC transporter permease [K02033]
  C3E78_04350: ABC transporter permease [K02033]
  C3E78_00100: hypothetical protein [K02031]
  C3E78_00615: peptide ABC transporter permease [K02034]
  C3E78_00935: ABC transporter permease [K02034]
  C3E78_04355: peptide ABC transporter ATP-binding protein [K02031]
  C3E78_00605: peptide ABC transporter ATP-binding protein [K02031]
  C3E78_00930: ABC transporter ATP-binding protein [K02031]
  C3E78_00600: hypothetical protein [K02032]
  C3E78_18045: membrane protein insertase YidC [K03217]
  C3E78_14735: hypothetical protein [K14645; EC 3.4.21.-]
  C3E78_10680: protein translocase subunit SecD [K12257]
  C3E78_15090: preprotein translocase subunit SecE [K03073]
  C3E78_08235: preprotein translocase subunit SecG [K03075]
  C3E78_14805: preprotein translocase subunit SecY [K03076]
  yajC (C3E78_10355): preprotein translocase subunit YajC [K03210]
  C3E78_12780: preprotein translocase subunit SecA [K03070; EC 7.4.2.8]
  C3E78_11750: signal recognition particle-docking protein FtsY [K03110]
  C3E78_11730: signal recognition particle protein [K03106; EC 3.6.5.4]
  C3E78_15150: cyclic nucleotide-binding domain-containing protein
